Organism: Ramularia collo-cygni. Proteins placed by automatic annotation (unreviewed entries).

Other members. Genes: RCC_09721 (A0A2D3VMK4), RCC_10632 (A0A2D3VPB0)

Pathway: glycerol degradation via glycerol kinase pathway (polyol metabolism) in Ramularia collo-cygni.
